Organism: Micrococcus endophyticus. Proteins placed by automatic annotation (unreviewed entries).

Sub-pathway: 5-oxo-4,5-dihydro-2-furylacetate from catechol
Step 3 of 3: muconolactone Delta-isomerase (EC 5.3.3.4). Genes: HDA33_001664 (A0A4Y8ZI92)
  (S)-muconolactone = (4,5-dihydro-5-oxofuran-2-yl)-acetate [RHEA:12348]

Pathway: beta-ketoadipate pathway (aromatic compound metabolism) in Micrococcus endophyticus.
